# Fatty acid degradation - Latilactobacillus sakei subsp. sakei
KEGG pathway lsa00071
Organism: Latilactobacillus sakei subsp. sakei (Prokaryotes > Bacteria > Bacilli > Latilactobacillus)
Derived from the reference map by orthology, which does not show that the pathway is active here.
Class: Metabolism > Lipid metabolism

[Reactions]
3-Oxohexanoyl-CoA <=> Butanoyl-CoA + Acetyl-CoA. Acetyl-CoA + Butanoyl-CoA <=> CoA + 3-Oxohexanoyl-CoA (R01177, EC 2.3.1.9). Catalysed by acetyl-CoA C-acetyltransferase: LCA_1486.
Acetoacetyl-CoA <=> Acetyl-CoA. 2 Acetyl-CoA <=> CoA + Acetoacetyl-CoA (R00238, EC 2.3.1.9). Catalysed by acetyl-CoA C-acetyltransferase: LCA_1486.
Primary alcohol <=> Aldehyde. Primary alcohol + NAD+ <=> Aldehyde + NADH + H+ (R00623, EC 1.1.1.1). Catalysed by acetaldehyde dehydrogenase / alcohol dehydrogenase: adhE (LCA_0379); alcohol dehydrogenase, propanol-preferring: LCA_1702.
